One subsystem of EMBL GEMs Bradyrhizobium oligotrophicum S58, a genome-scale metabolic model of Bradyrhizobium oligotrophicum S58: 20 reactions and 29 genes.
The model file names no subsystems; reactions are grouped by the subsystem or pathway that their identifiers have in BiGG, VMH, KEGG or MetaCyc, so a group may be only a fragment of its pathway.

1. 3-deoxy-D-arabino-heptulosonate 7-phosphate synthetase, EC 2.5.1.54
   D-Erythrose 4-phosphate + H2O + Phosphoenolpyruvate → 2-Dehydro-3-deoxy-D-arabino-heptonate 7-phosphate + Phosphate  (cytosol)
   Genes: S58_RS14560 [WP_015666094_1] or S58_RS18350 [WP_015666854_1]

2. 3-dehydroquinate synthase, EC 4.2.3.4
   2-Dehydro-3-deoxy-D-arabino-heptonate 7-phosphate → 3-Dehydroquinate + Phosphate  (cytosol)
   Genes: aroB [WP_015670068_1]

3. 3-dehydroquinate dehydratase, irreversible, EC 4.2.1.10
   3-Dehydroquinate → 3-Dehydroshikimate + H2O  (cytosol)
   Genes: aroQ [WP_042339789_1]

4. Shikimate dehydrogenase, EC 1.1.1.282
   3-Dehydroshikimate + H+ + NADPH ⇌ NADP+ + Shikimate  (cytosol)
   Genes: S58_RS09860 [WP_015665143_1] or S58_RS25745 [WP_015668321_1]

5. Shikimate kinase, EC 2.7.1.71
   ATP + Shikimate → ADP + H+ + Shikimate 5-phosphate  (cytosol)
   Genes: S58_RS03295 [WP_015663819_1] or S58_RS34470 [WP_015670069_1]

6. 3-phosphoshikimate 1-carboxyvinyltransferase, EC 2.5.1.19
   Phosphoenolpyruvate + Shikimate 5-phosphate ⇌ 5-O-(1-Carboxyvinyl)-3-phosphoshikimate + Phosphate  (cytosol)
   Genes: aroA [WP_015663268_1]

7. Chorismate synthase, EC 4.2.3.5
   5-O-(1-Carboxyvinyl)-3-phosphoshikimate → Chorismate + Phosphate  (cytosol)
   Genes: aroC [WP_015668441_1]

8. Anthranilate synthase, EC 4.1.3.27
   Chorismate + L-Glutamine → Anthranilate + L-Glutamate + H+ + Pyruvate  (cytosol)
   Genes: S58_RS27230 [WP_015668626_1]

9. Anthranilate phosphoribosyltransferase, EC 2.4.2.18
   Anthranilate + 5-Phospho-alpha-D-ribose 1-diphosphate → Diphosphate + N-(5-Phospho-D-ribosyl)anthranilate  (cytosol)
   Genes: trpD [WP_015666630_1] or S58_RS27230 [WP_015668626_1]

10. Phosphoribosylanthranilate isomerase (irreversible), EC 5.3.1.24
   N-(5-Phospho-D-ribosyl)anthranilate → 1-(2-Carboxyphenylamino)-1-deoxy-D-ribulose 5-phosphate  (cytosol)
   Genes: S58_RS00500 [WP_015663262_1]

11. Indole-3-glycerol-phosphate synthase, EC 4.1.1.48
   1-(2-Carboxyphenylamino)-1-deoxy-D-ribulose 5-phosphate + H+ → C'-(3-Indolyl)-glycerol 3-phosphate + CO2 + H2O  (cytosol)
   Genes: trpC [WP_015666629_1]

12. Tryptophan synthase (indoleglycerol phosphate), EC 4.2.1.20
   C'-(3-Indolyl)-glycerol 3-phosphate + L-Serine → Glyceraldehyde 3-phosphate + H2O + L-Tryptophan  (cytosol)
   Genes: WP_015663260.1 and trpB [WP_015663261_1]

13. Tryptophan synthase (indoleglycerol phosphate), EC 4.2.1.20
   C'-(3-Indolyl)-glycerol 3-phosphate → Glyceraldehyde 3-phosphate + Indole  (cytosol)
   Genes: WP_015663260.1

14. Tryptophan synthase (indole), EC 4.2.1.20
   Indole + L-Serine → H2O + L-Tryptophan  (cytosol)
   Genes: trpB [WP_015663261_1]

15. Phenylalanine transaminase, EC 2.6.1.9
   2-Oxoglutarate + L-Phenylalanine ⇌ L-Glutamate + Phenylpyruvate  (cytosol)
   Genes: hisH [WP_015663383_1] or S58_RS02790 [WP_015663718_1] or hisC [WP_015664304_1] or pdxR [WP_015664919_1] or S58_RS14665 [WP_015666115_1] or S58_RS17840 [WP_015666754_1] or pdxR [WP_015667517_1] or S58_RS26425 [WP_015668460_1] or S58_RS33980 [WP_042340412_1] or S58_RS30090 [WP_042341025_1]

16. Tyrosine transaminase, EC 2.6.1.1, 2.6.1.5, 2.6.1.57
   2-Oxoglutarate + L-Tyrosine ⇌ 3-(4-Hydroxyphenyl)pyruvate + L-Glutamate  (cytosol)
   Genes: hisH [WP_015663383_1] or hisC [WP_015664304_1] or pdxR [WP_015664919_1] or S58_RS14665 [WP_015666115_1] or S58_RS17840 [WP_015666754_1] or S58_RS33980 [WP_042340412_1] or S58_RS30090 [WP_042341025_1]

17. Chorismate mutase, EC 5.4.99.5
   Chorismate → Prephenate  (cytosol)
   Genes: S58_RS05740 [WP_015664305_1]

18. Prephenate dehydrogenase, EC 1.3.1.12
   NAD+ + Prephenate → 3-(4-Hydroxyphenyl)pyruvate + CO2 + NADH  (cytosol)
   Genes: aroA [WP_015663268_1] or S58_RS05730 [WP_015664303_1]

19. Prephenate dehydratase, EC 4.2.1.91
   H+ + Prephenate → CO2 + H2O + Phenylpyruvate  (cytosol)
   Genes: S58_RS05740 [WP_015664305_1] or S58_RS32465 [WP_015669675_1]

20. Indole 3 pyruvate decarboxylase, EC 4.1.1.74
   H+ + Indolepyruvate ⇌ CO2 + Indole 3 acetaldehyde  (cytosol)
   Genes: ipdC [WP_015663632_1]

Subsystem: Tyrosine, Tryptophan, and Phenylalanine Metabolism